One subsystem of EMBL GEMs Stappia indica SBBC 49, a genome-scale metabolic model of Stappia indica SBBC 49: 6 reactions and 9 genes.
The model file names no subsystems; reactions are grouped by the subsystem or pathway that their identifiers have in BiGG, VMH, KEGG or MetaCyc, so a group may be only a fragment of its pathway.

1. Methylglyoxal synthase, EC 4.2.3.3
   Dihydroxyacetone phosphate => Methylglyoxal + Phosphate  (cytosol)
   Genes: WP_067216899.1 or WP_067221435.1 (can also be spontaneous)

2. Aldose reductase (methylglyoxal), EC 1.1.1.-
   H+ + Methylglyoxal + Nicotinamide adenine dinucleotide phosphate - reduced => Acetol + Nicotinamide adenine dinucleotide phosphate  (cytosol)
   Genes: WP_067216397.1 or WP_067221704.1

3. D-Lactaldehyde:NAD+ 1-oxidoreductase, EC 1.1.1.79
   H+ + Methylglyoxal + Nicotinamide adenine dinucleotide - reduced => D-Lactaldehyde + Nicotinamide adenine dinucleotide  (cytosol)
   Genes: WP_067217444.1 or WP_067222974.1

4. Lacaldehyde reductase (R-propane-1,2-diol forming), EC 1.1.1.77
   H+ + D-Lactaldehyde + Nicotinamide adenine dinucleotide - reduced <=> (R)-Propane-1,2-diol + Nicotinamide adenine dinucleotide  (cytosol)

5. Lactoylglutathione lyase, EC 4.4.1.5
   Reduced glutathione + Methylglyoxal => (R)-S-Lactoylglutathione  (cytosol)
   Genes: WP_067215652.1

6. Hydroxyacylglutathione hydrolase, EC 3.1.2.6
   H2O + (R)-S-Lactoylglutathione => Reduced glutathione + H+ + D-Lactate  (cytosol)
   Genes: WP_067217693.1 or WP_067224856.1

Subsystem: Methylglyoxal Metabolism